Organism: Paracoccus aminophilus JCM 7686. Proteins placed by automatic annotation (unreviewed entries).

Member: 3-hydroxyisobutyrate dehydrogenase (EC 1.1.1.31). Genes: JCM7686_0695 (S5XKR1)
  3-hydroxy-2-methylpropanoate + NAD(+) = 2-methyl-3-oxopropanoate + NADH + H(+) [RHEA:17681]

Pathway: L-valine degradation (amino-acid degradation) in Paracoccus aminophilus JCM 7686.
